Tmc1
Organism: Rattus norvegicus (translated from human by orthology)
Identifier: A0A096MKC4

Regulation collected from pathway and interaction resources:
Pcdh15 activates Tmc1 [SIGNOR; PMID 25114259]